Heme O biosynthesis in Prauserella flavalba

Class: Porphyrin-containing compound metabolism. Proteins placed by automatic annotation (unreviewed entries).

Sub-pathway: heme O from protoheme
Step 1 of 1: heme o synthase (EC 2.5.1.141). Genes: ctaB (BA062_20860, A0A318M6B1)
  heme b + (2E,6E)-farnesyl diphosphate + H2O = Fe(II)-heme o + diphosphate [RHEA:28070]
